Methylglyoxal degradation in Pseudogymnoascus verrucosus

Class: Secondary metabolite metabolism. Proteins placed by automatic annotation (unreviewed entries).

Sub-pathway: (R)-lactate from methylglyoxal
Step 1 of 2: lactoylglutathione lyase (EC 4.4.1.5). Genes: GLO1 (VE01_05015, A0A1B8GPM2)
  (R)-S-lactoylglutathione = methylglyoxal + glutathione [RHEA:19069]
Step 2 of 2: hydroxyacylglutathione hydrolase (EC 3.1.2.6). Genes: GLO2 (VE01_01915, A0A1B8GWC9)
  an S-(2-hydroxyacyl)glutathione + H2O = a 2-hydroxy carboxylate + glutathione + H(+) [RHEA:21864]
